Nitrate reduction (assimilation) in Sphaerisporangium album

Class: Nitrogen metabolism. Proteins placed by automatic annotation (unreviewed entries).

Member: assimilatory sulfite reductase (ferredoxin) (EC 1.8.7.1). Genes: DQ384_19395 (A0A367FHE4)
  hydrogen sulfide + 6 oxidized [2Fe-2S]-[ferredoxin] + 3 H2O = sulfite + 6 reduced [2Fe-2S]-[ferredoxin] + 7 H(+) [RHEA:23132]
